# Nicotinate and nicotinamide metabolism - Streptomyces kordofanensis
KEGG pathway skor00760
Organism: Streptomyces kordofanensis (Prokaryotes > Bacteria > Actinomycetota > Streptomyces)
Derived from the reference map by orthology, which does not show that the pathway is active here.
Only part of this genome's gene assignments is listed here.
Class: Metabolism > Metabolism of cofactors and vitamins

[NAD biosynthesis, aspartate => quinolinate => NAD (module M00115, partly present)]
1) L-Aspartate => Iminoaspartate. Reaction R00481 or R07410 or R07407.
2) Iminoaspartate => Quinolinate. Quinolinate + 2 H2O + Orthophosphate <=> Iminoaspartate + Glycerone phosphate (R04292, EC 2.5.1.72). Catalysed by quinolinate synthase: nadA (LUW75_18595).
3) Quinolinate => Nicotinate D-ribonucleotide. Reaction R03348.
4) Nicotinate D-ribonucleotide <=> Deamino-NAD+. ATP + Nicotinate D-ribonucleotide <=> Diphosphate + Deamino-NAD+ (R03005, EC 2.7.7.18). Catalysed by nicotinate-nucleotide adenylyltransferase: nadD (LUW75_17220).
5) Deamino-NAD+ => NAD+. ATP + Deamino-NAD+ + Ammonia <=> AMP + Diphosphate + NAD+ (R00189, EC 6.3.1.5). Catalysed by NAD+ synthase: nadE (LUW75_23390).

[Further reactions]
Deamino-NAD+ => Nicotinate D-ribonucleotide. Deamino-NAD+ + H2O <=> AMP + Nicotinate D-ribonucleotide (R03004, EC 3.6.1.22). Catalysed by NAD+ diphosphatase: nudC (LUW75_06580).
NAD+ => Nicotinamide D-ribonucleotide. NAD+ + H2O <=> AMP + Nicotinamide D-ribonucleotide (R00103, EC 3.6.1.22). Catalysed by NAD+ diphosphatase: nudC.
Nicotinamide D-ribonucleotide <=> NAD+. ATP + Nicotinamide D-ribonucleotide <=> Diphosphate + NAD+ (R00137, EC 2.7.7.18). Catalysed by nicotinate-nucleotide adenylyltransferase: nadD.
